Pathway: C5-Branched dibasic acid metabolism - Tardibacter chloracetimidivorans
KEGG pathway sphj00660
Organism: Tardibacter chloracetimidivorans (Prokaryotes > Bacteria > Alphaproteobacteria > Tardibacter)
Projected from a reference pathway through KEGG orthologs, so not all of it need apply to this organism.
Class: Metabolism > Carbohydrate metabolism

Isoleucine biosynthesis, pyruvate => 2-oxobutanoate (module M00535, partly present)
1) Pyruvate => (R)-2-Methylmalate. Reaction R07399. No gene is listed for this step.
2) (R)-2-Methylmalate <=> 2-Methylmaleate. (R)-2-Methylmalate <=> 2-Methylmaleate + H2O (R03896, EC 4.2.1.35). Catalysed by 3-isopropylmalate/(R)-2-methylmalate dehydratase large subunit: BSL82_04680, BSL82_00420; 3-isopropylmalate/(R)-2-methylmalate dehydratase small subunit: BSL82_04675, BSL82_00425.
3) 2-Methylmaleate <=> D-erythro-3-Methylmalate. 2-Methylmaleate + H2O <=> D-erythro-3-Methylmalate (R03898, EC 4.2.1.35). Catalysed by 3-isopropylmalate/(R)-2-methylmalate dehydratase large subunit: BSL82_04680, BSL82_00420; 3-isopropylmalate/(R)-2-methylmalate dehydratase small subunit: BSL82_04675, BSL82_00425.
4) D-erythro-3-Methylmalate <=> 2-Oxobutanoate. 2-Oxobutanoate + CO2 + NADH + H+ <=> D-erythro-3-Methylmalate + NAD+ (R00994, EC 1.1.1.85). Catalysed by 3-isopropylmalate dehydrogenase: BSL82_00435.

Further reactions
* Pyruvate => (S)-2-Acetolactate. (S)-2-Acetolactate + CO2 <=> 2 Pyruvate (R00226, EC 2.2.1.6). Catalysed by acetolactate synthase I/II/III large subunit: BSL82_04040; acetolactate synthase I/III small subunit: BSL82_04045.
